Fe-Mo cofactor biosynthesis in Paraburkholderia lycopersici

Class: Cofactor biosynthesis. Proteins placed by automatic annotation (unreviewed entries).

Other members. Genes: SAMN05421548_11028 (A0A1G6P4V6), SAMN05421548_11027 (A0A1G6P5C2), SAMN05421548_11053 (A0A1G6P9H1)
